Valine, leucine and isoleucine degradation in TM7 phylum sp. oral taxon 952
Subsystem of 2572089.3 (emmamglass/PATHGENN), a genome-scale metabolic model of TM7 phylum sp. oral taxon 952. It holds 5 reactions and 1 gene.
The model file names no subsystems; reactions are grouped by the subsystem or pathway that their identifiers have in BiGG, VMH, KEGG or MetaCyc, so a group may be only a fragment of its pathway.
Identifiers like dex:HWD60_13890 are KEGG genes, often of other species, which seem to stand in for this genome's matching genes.

- Methacrylyl-CoA + H2O ⇌ (S)-3-Hydroxyisobutyryl-CoA in the cytosol. (S)-3-Hydroxyisobutyryl-CoA hydro-lyase (EC 4.2.1.17), encoded by dex:HWD60_13890.
- 2-methyl-3-hydroxy-butyryl-CoA ⇌ Tiglyl-CoA + H2O in the cytosol. Unsaturated Acyl-Coa Hydratase (EC 4.2.1.17), encoded by dex:HWD60_13890.
- L-Leucine + H2O + NAD ⇌ 4MOP + NADH + NH3 + H+ in the cytosol. L-leucine:NAD+ oxidoreductase(deaminating) (EC 1.4.1.9), no gene assigned.
- FAD + Isovaleryl-CoA ⇌ Dimethylacryloyl-CoA + FADH2 in the cytosol. 3-Methylbutanoyl-CoA:(acceptor) 2,3-oxidoreductase (EC 1.3.8.4, 1.3.99.10, 1.3.99.3), no gene assigned.
- Dimethylacryloyl-CoA + H2O ⇌ 3-Hydroxyisovaleryl-CoA in the cytosol. Enoyl-Coa Hydratase, 3-Hydroxyisovaleryl-Coa Forming (EC 4.2.1.17), encoded by dex:HWD60_13890.